Organism: Arabidopsis thaliana
Source: MapMan bin assignment (PLAZA 5.0)

Genes assigned to this bin (1):
- TIC21 (translocon at inner membrane of chloroplasts 21)

MapMan bin: Nutrient uptake > metal homeostasis > iron > iron storage > iron transporter (PIC)
Identifier: 25.4.2.4.2
Parent bin: Nutrient uptake > metal homeostasis > iron > iron storage
